D-alanine biosynthesis in Nonomuraea terrae

Class: Amino-acid biosynthesis. Proteins placed by automatic annotation (unreviewed entries).

Sub-pathway: D-alanine from L-alanine
Step 1 of 1: alanine racemase (EC 5.1.1.1). Genes: alr (E1286_43150, A0A4R4XQE2)
  L-alanine = D-alanine [RHEA:20249]
